Fluorobenzoate degradation - Vitreoscilla massiliensis
KEGG pathway vms00364
Organism: Vitreoscilla massiliensis (Prokaryotes > Bacteria > Betaproteobacteria > Vitreoscilla)
Genes are placed on KEGG's reference pathway by orthology. The organism may not use every step.
Only part of this genome's gene assignments is listed here.
Class: Metabolism > Xenobiotics biodegradation and metabolism

Reactions
* 2-Bromomaleylacetate => 2-Maleylacetate. 2-Bromomaleylacetate + NADH + H+ <=> 2-Maleylacetate + NAD+ + Bromide (R07781, EC 1.3.1.32). Catalysed by maleylacetate reductase: LVJ82_17765.
* 2-Fluorobenzoate => 2-Fluorocyclohexadiene-cis,cis-1,2-diol-1-carboxylate. 2-Fluorobenzoate + NADH + H+ + Oxygen <=> 2-Fluorocyclohexadiene-cis,cis-1,2-diol-1-carboxylate + NAD+ (R08100, EC 1.14.12.10). Catalysed by benzoate/toluate 1,2-dioxygenase subunit alpha: benA (LVJ82_06070); benzoate/toluate 1,2-dioxygenase subunit beta: benB (LVJ82_06065).
* 2-Fluorobenzoate => 6-Fluorocyclohexadiene-cis,cis-1,2-diol-1-carboxylate. 2-Fluorobenzoate + NADH + H+ + Oxygen <=> 6-Fluorocyclohexadiene-cis,cis-1,2-diol-1-carboxylate + NAD+ (R08101, EC 1.14.12.10). Catalysed by benzoate/toluate 1,2-dioxygenase subunit alpha: benA; benzoate/toluate 1,2-dioxygenase subunit beta: benB.
* 3-Fluorocatechol => 2-Fluoro-cis,cis-muconate. 3-Fluorocatechol + Oxygen <=> 2-Fluoro-cis,cis-muconate (R08114, EC 1.13.11.1). Catalysed by catechol 1,2-dioxygenase: catA (LVJ82_06075).
* 5-Fluoromuconolactone => 2-Maleylacetate. 5-Fluoromuconolactone + H2O <=> 2-Maleylacetate + Hydrofluoric acid (R08120, EC 3.1.1.45). Catalysed by carboxymethylenebutenolidase: LVJ82_11950.
* 4-Fluorocatechol => 3-Fluoro-cis,cis-muconate. 4-Fluorocatechol + Oxygen <=> 3-Fluoro-cis,cis-muconate (R08115, EC 1.13.11.1). Catalysed by catechol 1,2-dioxygenase: catA.
* 3-Fluoro-cis,cis-muconate <=> 4-Fluoromuconolactone (R08116, EC 5.5.1.1). Catalysed by muconate cycloisomerase: LVJ82_06085.
* 4-Fluoromuconolactone => 2-Maleylacetate. 4-Fluoromuconolactone + H2O <=> 2-Maleylacetate + Hydrofluoric acid (R08121, EC 3.1.1.45). Catalysed by carboxymethylenebutenolidase: LVJ82_11950.
* 3-Fluorobenzoate => 3-Fluorocyclohexadiene-cis,cis-1,2-diol-1-carboxylate. 3-Fluorobenzoate + NADH + Oxygen + H+ <=> 3-Fluorocyclohexadiene-cis,cis-1,2-diol-1-carboxylate + NAD+ (R08108, EC 1.14.12.10). Catalysed by benzoate/toluate 1,2-dioxygenase subunit alpha: benA; benzoate/toluate 1,2-dioxygenase subunit beta: benB.
* 3-Fluorocyclohexadiene-cis,cis-1,2-diol-1-carboxylate => 3-Fluorocatechol. 3-Fluorocyclohexadiene-cis,cis-1,2-diol-1-carboxylate + NAD+ <=> 3-Fluorocatechol + NADH + CO2 + H+ (R08111, EC 1.3.1.25). Catalysed by dihydroxycyclohexadiene carboxylate dehydrogenase: LVJ82_06055.
* 3-Fluorobenzoate => 5-Fluorocyclohexadiene-cis,cis-1,2-diol-1-carboxylate. 3-Fluorobenzoate + NADH + H+ + Oxygen <=> 5-Fluorocyclohexadiene-cis,cis-1,2-diol-1-carboxylate + NAD+ (R08109, EC 1.14.12.10). Catalysed by benzoate/toluate 1,2-dioxygenase subunit alpha: benA; benzoate/toluate 1,2-dioxygenase subunit beta: benB.
* 5-Fluorocyclohexadiene-cis,cis-1,2-diol-1-carboxylate => 4-Fluorocatechol. 5-Fluorocyclohexadiene-cis,cis-1,2-diol-1-carboxylate + NAD+ <=> 4-Fluorocatechol + NADH + CO2 + H+ (R08112, EC 1.3.1.25). Catalysed by dihydroxycyclohexadiene carboxylate dehydrogenase: LVJ82_06055.
* 4-Fluorobenzoate => 4-Fluorocyclohexadiene-cis,cis-1,2-diol-1-carboxylate. 4-Fluorobenzoate + NADH + H+ + Oxygen <=> 4-Fluorocyclohexadiene-cis,cis-1,2-diol-1-carboxylate + NAD+ (R08110, EC 1.14.12.10). Catalysed by benzoate/toluate 1,2-dioxygenase subunit alpha: benA; benzoate/toluate 1,2-dioxygenase subunit beta: benB.
* 4-Fluorocyclohexadiene-cis,cis-1,2-diol-1-carboxylate => 4-Fluorocatechol. 4-Fluorocyclohexadiene-cis,cis-1,2-diol-1-carboxylate + NAD+ <=> 4-Fluorocatechol + NADH + CO2 + H+ (R08113, EC 1.3.1.25). Catalysed by dihydroxycyclohexadiene carboxylate dehydrogenase: LVJ82_06055.
